A KEGG organism pathway
Organism: Minisyncoccus archaeiphilus (Prokaryotes > Bacteria > Bacteria incertae sedis > Minisyncoccus)
Derived from the reference map by orthology, which does not show that the pathway is active here.
Only part of this genome's gene assignments is listed here.

Genes
* ligA (MNSC_02840): DNA ligase (NAD+) [K01972; EC 6.5.1.2]
* dnaB (MNSC_05200): replicative DNA helicase [K02314; EC 5.6.2.3]
* dnaG (MNSC_00900): DNA primase [K02316; EC 2.7.7.101]
* MNSC_06360: DNA polymerase III subunit alpha [K02337; EC 2.7.7.7]
* dnaN (MNSC_00020): DNA polymerase III subunit beta [K02338; EC 2.7.7.7]
* holA (MNSC_10650): DNA polymerase III subunit delta [K02340; EC 2.7.7.7]
* holB (MNSC_09280): DNA polymerase III subunit delta' [K02341; EC 2.7.7.7]
* MNSC_06280: DNA polymerase III subunit epsilon [K02342; EC 2.7.7.7]
* MNSC_05260: DNA polymerase III subunit gamma/tau [K02343; EC 2.7.7.7]
* rnhB (MNSC_06350): ribonuclease HII [K03470; EC 3.1.26.4]

Name of this pathway: DNA replication - Minisyncoccus archaeiphilus
KEGG pathway marw03030
Class: Genetic Information Processing > Replication and repair
